GMP biosynthesis in Candidatus Hoaglandella endobia

Class: Purine metabolism. Proteins placed by automatic annotation (unreviewed entries).

Sub-pathway: GMP from XMP (L-Gln route)
Step 1 of 1: GMP synthase (glutamine-hydrolyzing) (EC 6.3.5.2). Genes: guaA (TPER_HE00194, A0A143WU65)
  XMP + L-glutamine + ATP + H2O = GMP + L-glutamate + AMP + diphosphate + 2 H(+) [RHEA:11680]
